Pathway: Butanoate metabolism - Candidatus Sulfidibacterium hydrothermale
KEGG pathway shyr00650
Organism: Candidatus Sulfidibacterium hydrothermale (Prokaryotes > Bacteria > Bacteroidota > Sulfidibacterium)
Genes are placed on KEGG's reference pathway by orthology. The organism may not use every step.
Class: Metabolism > Carbohydrate metabolism

[GABA (gamma-Aminobutyrate) shunt (module M00027, partly present)]
1. L-Glutamate => 4-Aminobutanoate. L-Glutamate <=> 4-Aminobutanoate + CO2 (R00261, EC 4.1.1.15). Catalysed by glutamate decarboxylase: LA303_13185.
2. 4-Aminobutanoate <=> Succinate semialdehyde. Reaction R01648 or R10178. No gene is listed for this step.
3. Succinate semialdehyde => Succinate. Succinate semialdehyde + NAD+ + H2O <=> Succinate + NADH + H+ (R00713, EC 1.2.1.16). Catalysed by succinate-semialdehyde dehydrogenase / glutarate-semialdehyde dehydrogenase: LA303_07070. Alternatively: Succinate semialdehyde + NADP+ + H2O <=> Succinate + NADPH + H+ (R00714, EC 1.2.1.16, 1.2.1.79). Catalysed by succinate-semialdehyde dehydrogenase / glutarate-semialdehyde dehydrogenase: LA303_07070.

[Further reactions]
* Acetyl-CoA <=> Acetoacetyl-CoA. 2 Acetyl-CoA <=> CoA + Acetoacetyl-CoA (R00238, EC 2.3.1.9). Catalysed by acetyl-CoA C-acetyltransferase: LA303_03020.
* (S)-3-Hydroxy-3-methylglutaryl-CoA => Acetoacetate + Acetyl-CoA. (S)-3-Hydroxy-3-methylglutaryl-CoA <=> Acetyl-CoA + Acetoacetate (R01360, EC 4.1.3.4). Catalysed by hydroxymethylglutaryl-CoA lyase: LA303_12740.
* Acetoacetate <=> Acetoacetyl-CoA. Succinyl-CoA + Acetoacetate <=> Succinate + Acetoacetyl-CoA (R00410, EC 2.8.3.5). Catalysed by 3-oxoacid CoA-transferase subunit A: LA303_12405; 3-oxoacid CoA-transferase subunit B: LA303_12395.
* Succinate <=> Fumarate. Quinone + Succinate <=> Hydroquinone + Fumarate (R02164, EC 1.3.5.1). Catalysed by succinate dehydrogenase flavoprotein subunit: LA303_04885; succinate dehydrogenase iron-sulfur subunit: LA303_04890; succinate dehydrogenase cytochrome b subunit: LA303_04880.
* Pyruvate => (S)-2-Acetolactate. (S)-2-Acetolactate + CO2 <=> 2 Pyruvate (R00226, EC 2.2.1.6). Catalysed by acetolactate synthase I/II/III large subunit: ilvB (LA303_09145); acetolactate synthase I/III small subunit: ilvN (LA303_09140).
* (S)-2-Acetolactate => (R)-Acetoin. (S)-2-Acetolactate <=> (R)-Acetoin + CO2 (R02948, EC 4.1.1.5). Catalysed by acetolactate decarboxylase: budA (LA303_04050).
* Pyruvate => Acetyl-CoA. 2 Reduced ferredoxin + Acetyl-CoA + CO2 + 2 H+ <=> 2 Oxidized ferredoxin + Pyruvate + CoA (R01196, EC 1.2.7.1, 1.2.7.11). Catalysed by 2-oxoglutarate/2-oxoacid ferredoxin oxidoreductase subunit alpha: LA303_03210, LA303_06150; 2-oxoglutarate/2-oxoacid ferredoxin oxidoreductase subunit beta: LA303_03205, LA303_06145; pyruvate-ferredoxin/flavodoxin oxidoreductase: nifJ (LA303_02700).
* Butanoyl-CoA <=> Butanoylphosphate. Butanoyl-CoA + Orthophosphate <=> CoA + Butanoylphosphate (R01174, EC 2.3.1.19). Catalysed by phosphate butyryltransferase: LA303_02930.
* Butanoic acid <=> Butanoylphosphate. ATP + Butanoic acid <=> ADP + Butanoylphosphate (R01688, EC 2.7.2.7). Catalysed by butyrate kinase: buk (LA303_02925), buk (LA303_05255).
* Crotonoyl-CoA <=> (S)-3-Hydroxybutanoyl-CoA. (S)-3-Hydroxybutanoyl-CoA <=> Crotonoyl-CoA + H2O (R03026, EC 4.2.1.150). Catalysed by short-chain-enoyl-CoA hydratase: LA303_03010.
* (S)-3-Hydroxybutanoyl-CoA <=> Acetoacetyl-CoA. (S)-3-Hydroxybutanoyl-CoA + NAD+ <=> Acetoacetyl-CoA + NADH + H+ (R01975, EC 1.1.1.35). Catalysed by 3-hydroxyacyl-CoA dehydrogenase: LA303_07525.
* (S)-3-Hydroxybutanoyl-CoA <=> Acetoacetyl-CoA. (S)-3-Hydroxybutanoyl-CoA + NADP+ <=> Acetoacetyl-CoA + NADPH + H+ (R01976, EC 1.1.1.157). Catalysed by 3-hydroxybutyryl-CoA dehydrogenase: LA303_01585, LA303_10515.
* Vinylacetyl-CoA <=> Crotonoyl-CoA (R03031, EC 5.3.3.3). Catalysed by 4-hydroxybutyryl-CoA dehydratase / vinylacetyl-CoA-Delta-isomerase: LA303_00675.
* 4-Hydroxybutyryl-CoA <=> Crotonoyl-CoA. 4-Hydroxybutyryl-CoA <=> Crotonoyl-CoA + H2O (R10782, EC 4.2.1.120). Catalysed by 4-hydroxybutyryl-CoA dehydratase / vinylacetyl-CoA-Delta-isomerase: LA303_00675.
